Phenylalanine metabolism in Paraburkholderia fungorum
Subsystem of Paraburkholderia_fungorum_MAG_04_testmultiplegenomes (TheMEMOLab/SalmonMicrobialGenomeAtlas_SMGA), a genome-scale metabolic model of Paraburkholderia fungorum. It holds 20 reactions and 48 genes.

1. L-Arogenate hydro-lyase (AROH), EC 4.2.1.51, 4.2.1.91
   L-Arogenate + H+ -> CO2 + H2O + L-phenylalanine  (cytosol)
   Genes: Paraburkholderia_fungorum_MAG_04__testmultiplegenomes.RAST.CDS.3779

2. L-Phenylalanine,tetrahydrobiopterin:oxygen oxidoreductase (PHE4MO)
   O2 + L-phenylalanine + 5,6,7,8-tetrahydrobiopterin -> 6,7-dihydrobiopterin + H2O + L-tyrosine  (cytosol)
   Genes: Paraburkholderia_fungorum_MAG_04__testmultiplegenomes.RAST.CDS.5516

3. Phenylalanine Transaminase (PHETA1), EC 2.6.1.1, 2.6.1.5, 2.6.1.57
   2-Oxoglutarate + L-phenylalanine <-> L-glutamate + keto-phenylpyruvate  (cytosol)
   Genes: Paraburkholderia_fungorum_MAG_04__testmultiplegenomes.RAST.CDS.5832 or (Paraburkholderia_fungorum_MAG_04__testmultiplegenomes.RAST.CDS.5832 or Paraburkholderia_fungorum_MAG_04__testmultiplegenomes.RAST.CDS.4475) or (Paraburkholderia_fungorum_MAG_04__testmultiplegenomes.RAST.CDS.4910 and (Paraburkholderia_fungorum_MAG_04__testmultiplegenomes.RAST.CDS.4295 or Paraburkholderia_fungorum_MAG_04__testmultiplegenomes.RAST.CDS.6318)) or (Paraburkholderia_fungorum_MAG_04__testmultiplegenomes.RAST.CDS.3077 or Paraburkholderia_fungorum_MAG_04__testmultiplegenomes.RAST.CDS.870 or Paraburkholderia_fungorum_MAG_04__testmultiplegenomes.RAST.CDS.8272 or Paraburkholderia_fungorum_MAG_04__testmultiplegenomes.RAST.CDS.5832 or Paraburkholderia_fungorum_MAG_04__testmultiplegenomes.RAST.CDS.4437 or Paraburkholderia_fungorum_MAG_04__testmultiplegenomes.RAST.CDS.6907 or Paraburkholderia_fungorum_MAG_04__testmultiplegenomes.RAST.CDS.2293 or Paraburkholderia_fungorum_MAG_04__testmultiplegenomes.RAST.CDS.8176 or Paraburkholderia_fungorum_MAG_04__testmultiplegenomes.RAST.CDS.2482 or Paraburkholderia_fungorum_MAG_04__testmultiplegenomes.RAST.CDS.2808 or Paraburkholderia_fungorum_MAG_04__testmultiplegenomes.RAST.CDS.1578 or Paraburkholderia_fungorum_MAG_04__testmultiplegenomes.RAST.CDS.1522 or Paraburkholderia_fungorum_MAG_04__testmultiplegenomes.RAST.CDS.5716)

4. Phenylpyruvate:Oxygen Oxidoreductase (Hydroxylating, Decarboxylating) (PPOR), EC 1.13.11.27
   O2 + keto-phenylpyruvate -> 2-Hydroxyphenylacetate + CO2  (cytosol)
   Genes: Paraburkholderia_fungorum_MAG_04__testmultiplegenomes.RAST.CDS.5105 or Paraburkholderia_fungorum_MAG_04__testmultiplegenomes.RAST.CDS.6167 or Paraburkholderia_fungorum_MAG_04__testmultiplegenomes.RAST.CDS.9171

5. L-Phenylalanine, Tetrahydrobiopterin:Oxygen Oxidoreductase (4-Hydroxylating) (PHETHPTOX2)
   O2 + L-phenylalanine + 5,6,7,8-tetrahydrobiopterin -> 4a-hydroxytetrahydrobiopterin + L-tyrosine  (cytosol)
   Genes: Paraburkholderia_fungorum_MAG_04__testmultiplegenomes.RAST.CDS.5516

6. 3-deoxy-D-arabino-heptulosonate 7-phosphate synthetase (DDPA), EC 2.5.1.54
   D-Erythrose 4-phosphate + H2O + Phosphoenolpyruvate -> 2-Dehydro-3-deoxy-D-arabino-heptonate 7-phosphate + phosphate  (cytosol)
   Genes: Paraburkholderia_fungorum_MAG_04__testmultiplegenomes.RAST.CDS.1068 or Paraburkholderia_fungorum_MAG_04__testmultiplegenomes.RAST.CDS.6850

7. 3-dehydroquinate synthase (DHQS), EC 4.2.3.4
   2-Dehydro-3-deoxy-D-arabino-heptonate 7-phosphate -> 3-Dehydroquinate + phosphate  (cytosol)
   Genes: Paraburkholderia_fungorum_MAG_04__testmultiplegenomes.RAST.CDS.4254

8. 3-dehydroquinate dehydratase, irreversible (DHQTi), EC 4.2.1.10
   3-Dehydroquinate -> 3-Dehydroshikimate + H2O  (cytosol)
   Genes: Paraburkholderia_fungorum_MAG_04__testmultiplegenomes.RAST.CDS.6168 or Paraburkholderia_fungorum_MAG_04__testmultiplegenomes.RAST.CDS.608 or Paraburkholderia_fungorum_MAG_04__testmultiplegenomes.RAST.CDS.3587

9. shikimate dehydrogenase (SHK3Dr), EC 1.1.1.25, 1.1.1.282
   3-Dehydroshikimate + H+ + NADPH <-> NADP+ + Shikimate  (cytosol)
   Genes: (Paraburkholderia_fungorum_MAG_04__testmultiplegenomes.RAST.CDS.3370 or Paraburkholderia_fungorum_MAG_04__testmultiplegenomes.RAST.CDS.1738 or Paraburkholderia_fungorum_MAG_04__testmultiplegenomes.RAST.CDS.615) or Paraburkholderia_fungorum_MAG_04__testmultiplegenomes.RAST.CDS.6169

10. shikimate kinase (SHKK), EC 2.7.1.71
   ATP + Shikimate -> ADP + H+ + Shikimate 5-phosphate  (cytosol)
   Genes: Paraburkholderia_fungorum_MAG_04__testmultiplegenomes.RAST.CDS.4253

11. 3-phosphoshikimate 1-carboxyvinyltransferase (PSCVT), EC 2.5.1.19
   Phosphoenolpyruvate + Shikimate 5-phosphate <-> 5-O-(1-Carboxyvinyl)-3-phosphoshikimate + phosphate  (cytosol)
   Genes: Paraburkholderia_fungorum_MAG_04__testmultiplegenomes.RAST.CDS.4911 or Paraburkholderia_fungorum_MAG_04__testmultiplegenomes.RAST.CDS.4912

12. chorismate synthase (CHORS), EC 4.2.3.5
   5-O-(1-Carboxyvinyl)-3-phosphoshikimate -> chorismate + phosphate  (cytosol)
   Genes: Paraburkholderia_fungorum_MAG_04__testmultiplegenomes.RAST.CDS.1616

13. chorismate mutase (CHORM), EC 5.4.99.5
   chorismate -> Prephenate  (cytosol)
   Genes: Paraburkholderia_fungorum_MAG_04__testmultiplegenomes.RAST.CDS.4909 or (Paraburkholderia_fungorum_MAG_04__testmultiplegenomes.RAST.CDS.3779 or Paraburkholderia_fungorum_MAG_04__testmultiplegenomes.RAST.CDS.4909) or Paraburkholderia_fungorum_MAG_04__testmultiplegenomes.RAST.CDS.4841

14. prephenate dehydratase (PPNDH), EC 4.2.1.51, 4.2.1.91
   H+ + Prephenate -> CO2 + H2O + keto-phenylpyruvate  (cytosol)
   Genes: Paraburkholderia_fungorum_MAG_04__testmultiplegenomes.RAST.CDS.4909 or (Paraburkholderia_fungorum_MAG_04__testmultiplegenomes.RAST.CDS.4909 or Paraburkholderia_fungorum_MAG_04__testmultiplegenomes.RAST.CDS.3779)

15. 2-hydroxy-6-ketonona-2,4-dienedioic acid hydrolase (HKNDDH), EC 3.7.1.14
   H2O + 2-Hydroxy-6-oxonona-2,4-diene-1,9-dioate -> H+ + 2-Oxopent-4-enoate + Succinate  (cytosol)
   Genes: Paraburkholderia_fungorum_MAG_04__testmultiplegenomes.RAST.CDS.6671

16. 2-oxopent-4-enoate hydratase (OP4ENH), EC 4.2.1.80
   H2O + 2-Oxopent-4-enoate -> 4-Hydroxy-2-oxopentanoate  (cytosol)
   Genes: Paraburkholderia_fungorum_MAG_04__testmultiplegenomes.RAST.CDS.929 or Paraburkholderia_fungorum_MAG_04__testmultiplegenomes.RAST.CDS.7866 or Paraburkholderia_fungorum_MAG_04__testmultiplegenomes.RAST.CDS.1876

17. 4-hydroxy-2-oxopentanoate aldolase (HOPNTAL), EC 4.1.2, 4.1.2.n4, 4.1.3.39
   4-Hydroxy-2-oxopentanoate -> Acetaldehyde + Pyruvate  (cytosol)
   Genes: Paraburkholderia_fungorum_MAG_04__testmultiplegenomes.RAST.CDS.1874 or Paraburkholderia_fungorum_MAG_04__testmultiplegenomes.RAST.CDS.1425

18. 2-hydroxy-6-ketononotrienedioate hydrolase (HKNTDH), EC 3.7.1.14
   H2O + 2-hydroxy-6-ketononatrienedioate -> Fumarate + H+ + 2-Oxopent-4-enoate  (cytosol)
   Genes: Paraburkholderia_fungorum_MAG_04__testmultiplegenomes.RAST.CDS.6671

19. Phenylacetaldehyde:NAD+ Oxidoreductase Phenylalanine Metabolism Styrene Degradation (r0545)
   H2O + NAD+ + phenylacetaldehyde -> 2 H+ + NADH + phenylacetate  (cytosol)
   Genes: Paraburkholderia_fungorum_MAG_04__testmultiplegenomes.RAST.CDS.5676

20. Phenylacetate Coenzyme A Ligase (PACCOAL), EC 6.2.1.30
   ATP + CoA + phenylacetate -> AMP + phenylacetyl-CoA(4-) + Diphosphate  (cytosol)
   Genes: Paraburkholderia_fungorum_MAG_04__testmultiplegenomes.RAST.CDS.6701 or Paraburkholderia_fungorum_MAG_04__testmultiplegenomes.RAST.CDS.4363 or Paraburkholderia_fungorum_MAG_04__testmultiplegenomes.RAST.CDS.6697